Pathway: Mannose type O-glycan biosynthesis - Cephus cinctus (wheat stem sawfly)
KEGG pathway ccin00515
Organism: Cephus cinctus (wheat stem sawfly) (Eukaryotes > Animals > Insects > Hymenoptera)
Derived from the reference map by orthology, which does not show that the pathway is active here.
Class: Metabolism > Glycan biosynthesis and metabolism

Biosynthesis of mammalian O-mannosyl glycans is initiated by the transfer of mannose from mannose-P-Dol to serine or threonine residue, followed by extensions with N-acetylglucosamine (GlcNAc) and galactose (Gal) to generate core M1, M2 and M3 glycans. Core M1 and M2 glycans can then be further attached by fucose residues, sialic acid terminals and sulfatded glucuroinc acid terminals. Core M3 glycan is involved in the synthesis of alpha-dystroglycan, a heavily glycosylated protein found in muscle and brain tissues. Core M3 glycan contains a tandem repeat of ribitol 5-phosphate (Rbo5P) and -alpha3-GlcA-beta3-Xyl- repeating structures. Defects of genes encoding core glycans and modified core M3 glycans are associated with various congenital diseases, such as muscular dystrophies caused by reduced O-mannosylation of alpha-dystroglycan in skeletal muscles.

Reactions
  Dolichyl phosphate D-mannose + [Protein]-L-serine => (Man)1 (Ser/Thr)1. Dolichyl phosphate D-mannose + [Protein]-L-serine <=> Dolichyl phosphate + G13027 (R07620, EC 2.4.1.109). Catalysed by dolichyl-phosphate-mannose-protein mannosyltransferase: twisted (107265798), rt (107274908).
  (GalNAc)1 (GlcNAc)1 (Man)1 (Rib-ol)1 (P)2 (Ser/Thr)1 => (GalNAc)1 (GlcNAc)1 (Man)1 (Rib-ol)2 (P)3 (Ser/Thr)1. G13093 + CDP-ribitol <=> G13094 + CMP (R12295, EC 2.7.8.-). Catalysed by fukutin-related protein: 112493601.
  (GalNAc)1 (GlcNAc)1 (Man)1 (Rib-ol)2 (Xyl)1 (P)3 (Ser/Thr)1 => (GalNAc)1 (GlcA)1 (GlcNAc)1 (Man)1 (Rib-ol)2 (Xyl)1 (P)3 (Ser/Thr)1. G13095 + UDP-D-glucuronate <=> G13096 + UDP (R12296, EC 2.4.1.-). Catalysed by beta-1,4-glucuronyltransferase 1: 107272772.
  (GalNAc)1 (GlcA)1 (GlcNAc)1 (Man)1 (Rib-ol)2 (Xyl)1 (P)3 (Ser/Thr)1 => (GalNAc)1 (GlcA)1 (GlcNAc)1 (Man)1 (Rib-ol)2 (Xyl)2 (P)3 (Ser/Thr)1. G13096 + UDP-D-xylose <=> G13097 + UDP (R12297, EC 2.4.2.-). Catalysed by glycosyltransferase-like protein LARGE: 107272201.
  (GalNAc)1 (GlcA)1 (GlcNAc)1 (Man)1 (Rib-ol)2 (Xyl)2 (P)3 (Ser/Thr)1 => (GalNAc)1 (GlcA)2 (GlcNAc)1 (Man)1 (Rib-ol)2 (Xyl)2 (P)3 (Ser/Thr)1. G13097 + UDP-D-glucuronate <=> G13098 + UDP (R12298, EC 2.4.1.-). Catalysed by glycosyltransferase-like protein LARGE: 107272201.
